# RNA processing > RNA modification > tRNA methylation > TRM8-TRM82 tRNA guanosine-methyltransferase complex

Organism: Chara braunii
Source: MapMan bin assignment (PLAZA 5.0)

RNA processing > RNA modification > tRNA methylation > TRM8-TRM82 tRNA guanosine-methyltransferase complex > component TRM8 (1):
CBR_g63067

RNA processing > RNA modification > tRNA methylation > TRM8-TRM82 tRNA guanosine-methyltransferase complex > component TRM82 (1):
CBR_g19915

Identifier: 16.5.7.3
Parent bin: RNA processing > RNA modification > tRNA methylation
Child terms with annotated genes: RNA processing > RNA modification > tRNA methylation > TRM8-TRM82 tRNA guanosine-methyltransferase complex > component TRM8 (1); RNA processing > RNA modification > tRNA methylation > TRM8-TRM82 tRNA guanosine-methyltransferase complex > component TRM82 (1)
